Organism: Methylorubrum populi BJ001. Proteins placed by automatic annotation (unreviewed entries).

Member: enoyl-[acyl-carrier-protein] reductase (NADH) (EC 1.3.1.9). Genes: Mpop_0497 (B1ZJ98), Mpop_4810 (B1ZJZ2)
  a 2,3-saturated acyl-[ACP] + NAD(+) = a (2E)-enoyl-[ACP] + NADH + H(+) [RHEA:10240]
Member: beta-ketoacyl-[acyl-carrier-protein] synthase III (EC 2.3.1.180). Genes: fabH (Mpop_2015, B1ZKI6)
  malonyl-[ACP] + acetyl-CoA + H(+) = 3-oxobutanoyl-[ACP] + CO2 + CoA [RHEA:12080]
Member: 3-hydroxyacyl-[acyl-carrier-protein] dehydratase (EC 4.2.1.59); trans-2-decenoyl-[acyl-carrier-protein] isomerase (EC 5.3.3.14). Genes: fabA (Mpop_0494, B1ZJA0)
  a (3R)-hydroxyacyl-[ACP] = a (2E)-enoyl-[ACP] + H2O [RHEA:13097]
  (3R)-hydroxydecanoyl-[ACP] = (2E)-decenoyl-[ACP] + H2O [RHEA:41860]
  (2E)-decenoyl-[ACP] = (3Z)-decenoyl-[ACP] [RHEA:23568]
Member: 3-oxoacyl-[acyl-carrier-protein] reductase (EC 1.1.1.100). Genes: Mpop_0528 (B1ZK54)
  a (3R)-hydroxyacyl-[ACP] + NADP(+) = a 3-oxoacyl-[ACP] + NADPH + H(+) [RHEA:17397]
Member: beta-ketoacyl-[acyl-carrier-protein] synthase I (EC 2.3.1.41); beta-ketoacyl-[acyl-carrier-protein] synthase II (EC 2.3.1.179). Genes: Mpop_0530 (B1ZK56)
  a fatty acyl-[ACP] + malonyl-[ACP] + H(+) = a 3-oxoacyl-[ACP] + holo-[ACP] + CO2 [RHEA:22836]
  (9Z)-hexadecenoyl-[ACP] + malonyl-[ACP] + H(+) = 3-oxo-(11Z)-octadecenoyl-[ACP] + holo-[ACP] + CO2 [RHEA:55040]
Other members. Genes: Mpop_1029 (B1ZA53)

Pathway: fatty acid biosynthesis (lipid metabolism) in Methylorubrum populi BJ001.
